Organism: Maritimibacter fusiformis. Proteins placed by automatic annotation (unreviewed entries).

Sub-pathway: L-leucine from 3-methyl-2-oxobutanoate
Step 1 of 4: 2-isopropylmalate synthase (EC 2.3.3.13). Genes: leuA (FVF75_12940, A0A5D0RHY1)
  3-methyl-2-oxobutanoate + acetyl-CoA + H2O = (2S)-2-isopropylmalate + CoA + H(+) [RHEA:21524]
Step 2 of 4: 3-isopropylmalate dehydratase (EC 4.2.1.33). Genes: leuD (FVF75_15405, A0A5D0R9S9), leuC (FVF75_15400, A0A5D0RAM6)
  (2R,3S)-3-isopropylmalate = (2S)-2-isopropylmalate [RHEA:32287]
Step 3 of 4: 3-isopropylmalate dehydrogenase (EC 1.1.1.85). Genes: leuB (FVF75_15430, A0A5D0R969)
  (2R,3S)-3-isopropylmalate + NAD(+) = 4-methyl-2-oxopentanoate + CO2 + NADH [RHEA:32271]
Step 4 of 4: branched-chain-amino-acid transaminase (EC 2.6.1.42). Genes: ilvE (FVF75_16310, A0A5D0RA82)
  L-isoleucine + 2-oxoglutarate = (S)-3-methyl-2-oxopentanoate + L-glutamate [RHEA:24801]
  L-valine + 2-oxoglutarate = 3-methyl-2-oxobutanoate + L-glutamate [RHEA:24813]
  L-leucine + 2-oxoglutarate = 4-methyl-2-oxopentanoate + L-glutamate [RHEA:18321]

Pathway: L-leucine biosynthesis (amino-acid biosynthesis) in Maritimibacter fusiformis.
